AGORA2 Bifidobacterium adolescentis ERR2221322: Plant polysaccharide degradation
Organism: Bifidobacterium adolescentis ERR2221322
14 reactions and 5 genes.

- Arabinotriose + 2 H2O → 3 L-arabinose in the extracellular space. arabinotriose arabinosidase (EC 3.2.1.55), encoded by ERR2221322.contigs.RAST.CDS.158.
- Larch arabinogalactan + 659 H2O → 92 L-arabinose + 552 D-Galactose + 15 D-glucuronate + 15 H+ in the extracellular space. Arabinogalactan degradation by beta-galactosidase, endo-arabinofuranosidase and beta-glucuronidase, extracellular/periplasmatic (EC 3.2.1.23, 3.2.1.99, 3.2.1.31), no gene assigned.
- Arabinoxylan + 53 H2O → 18 L-arabinose + 3 D-Galactose + 3 D-glucose + 30 aldehydo-D-xylose in the extracellular space. Arabinoxylan degradation, gut microbiota specific, no gene assigned.
- 29 H2O + Chicory inulin → 29 D-Fructose + D-glucose in the cytosol. Inulin degradation by beta-2->1-fructanase, no gene assigned.
- 2 H2O + Kestose (2 fru, 1 glc inulin-type fructo-oligosaccharide) → 2 D-Fructose + D-glucose in the extracellular space. Beta-2-1 fructan degradation, extracellular (EC 3.2.1.65), no gene assigned.
- 4 H2O + Kestopentaose (4 fru, 1 glc inulin-type fructo-oligosaccharide) → 4 D-Fructose + D-glucose in the extracellular space. Beta-2-1 fructan degradation, extracellular (EC 3.2.1.65), no gene assigned.
- 3 H2O + Kestotetraose (3 fru, 1 glc inulin-type fructo-oligosaccharide) → 3 D-Fructose + D-glucose in the extracellular space. Beta-2-1 fructan degradation, extracellular (EC 3.2.1.65), no gene assigned.
- H2O + Stachyose ⇌ D-Galactose + Raffinose in the cytosol. a-galactosidase (stachyose) (EC 3.2.1.22), encoded by ERR2221322.contigs.RAST.CDS.143 or ERR2221322.contigs.RAST.CDS.161.
- H2O + Raffinose → D-Galactose + Sucrose in the cytosol. Raffinose galactohydrolase (EC 3.2.1.22), encoded by ERR2221322.contigs.RAST.CDS.161 or ERR2221322.contigs.RAST.CDS.143.
- H2O + Sucrose → D-Fructose + D-glucose in the cytosol. sucrose hydrolyzing enzyme (EC 3.2.1.26), encoded by ERR2221322.contigs.RAST.CDS.148.
- H2O + Raffinose → D-Fructose + Melibiose in the cytosol. raffinose hydrolyzing enzyme (EC 3.2.1.26), encoded by ERR2221322.contigs.RAST.CDS.361.
- H2O + Melibiose → D-Galactose + D-glucose in the cytosol. a-galactosidase (melibiose) (EC 3.2.1.22), encoded by ERR2221322.contigs.RAST.CDS.161 or ERR2221322.contigs.RAST.CDS.143.
- 527 H2O + Oat spelt xylan → 528 aldehydo-D-xylose in the extracellular space. Xylan degradation, assumed extracellular (EC 3.2.1.8), no gene assigned.
- 4 H2O + Xylooligosaccharide, xylotetraose → 4 aldehydo-D-xylose in the cytosol. Xylotetraose degradation, no gene assigned.